Fatty acid biosynthesis in Rubrobacter tropicus

Class: Lipid metabolism. Proteins placed by automatic annotation (unreviewed entries).

Member: beta-ketoacyl-[acyl-carrier-protein] synthase III (EC 2.3.1.180). Genes: fabH (GBA63_09975, A0A6G8Q915)
  malonyl-[ACP] + acetyl-CoA + H(+) = 3-oxobutanoyl-[ACP] + CO2 + CoA [RHEA:12080]
Member: 3-oxoacyl-[acyl-carrier-protein] reductase (EC 1.1.1.100). Genes: fabG (GBA63_09990, A0A6G8Q932)
  a (3R)-hydroxyacyl-[ACP] + NADP(+) = a 3-oxoacyl-[ACP] + NADPH + H(+) [RHEA:17397]
Member: beta-ketoacyl-[acyl-carrier-protein] synthase I (EC 2.3.1.41); beta-ketoacyl-[acyl-carrier-protein] synthase II (EC 2.3.1.179). Genes: fabF (GBA63_10000, A0A6G8Q8X9)
  a fatty acyl-[ACP] + malonyl-[ACP] + H(+) = a 3-oxoacyl-[ACP] + holo-[ACP] + CO2 [RHEA:22836]
  (9Z)-hexadecenoyl-[ACP] + malonyl-[ACP] + H(+) = 3-oxo-(11Z)-octadecenoyl-[ACP] + holo-[ACP] + CO2 [RHEA:55040]
Other members. Genes: accB (GBA63_00205, A0A6G8Q401), acpP (GBA63_09995, A0A6G8Q921), GBA63_16270 (A0A6G8QC03)
